N(7)-methylguanine-tRNA biosynthesis in Hydrocarboniclastica marina

Class: tRNA modification. Proteins placed by automatic annotation (unreviewed entries).

Member: tRNA (guanine(46)-N(7))-methyltransferase (EC 2.1.1.33). Genes: trmB (soil367_01785, A0A4P7XD50)
  guanosine(46) in tRNA + S-adenosyl-L-methionine = N(7)-methylguanosine(46) in tRNA + S-adenosyl-L-homocysteine [RHEA:42708]
